Gut microbiome atlas model msp_0836: Arginine and proline metabolism
Organism: unclassified Muribaculaceae (metagenomic species pangenome msp_0836)
17 reactions.
The model file names no subsystems; reactions are grouped by the subsystem or pathway that their identifiers have in BiGG, VMH, KEGG or MetaCyc, so a group may be only a fragment of its pathway.

reaction | equation | compartment | EC | gene rule | PMID
L-Arginine carboxy-lyase | L-Arginine + H+ -> CO2 + Agmatine | cytosol | 4.1.1.19 | - | -
Agmatine iminohydrolase | H2O + Agmatine -> NH3 + N-Carbamoylputrescine | cytosol | 3.5.3.12 | - | -
N-Carbamoylputrescine amidohydrolase | H2O + 2 H+ + N-Carbamoylputrescine -> CO2 + NH3 + Putrescine | cytosol | 3.5.1.53 | - | -
Acetyl-CoA:alkane-alpha,omega-diamine N-acetyltransferase | Acetyl-CoA + Putrescine -> CoA + H+ + N-Acetylputrescine | cytosol | 2.3.1.57 | - | -
putrescine:2-oxoglutarate aminotransferase | 2-Oxoglutarate + Putrescine <-> L-Glutamate + 4-Aminobutanal | cytosol | 2.6.1.29, 2.6.1.82 | - | -
ATP:L-glutamate 5-phosphotransferase | ATP + L-Glutamate + H+ <-> ADP + L-Glutamyl 5-phosphate | cytosol | 2.7.2.11 | - | -
L-Glutamate-5-semialdehyde:NADP+ 5-oxidoreductase (phosphorylationg) | NADP + Phosphate + L-Glutamate5-semialdehyde <-> NADPH + L-Glutamyl 5-phosphate | cytosol | 1.2.1.41 | - | -
L-Ornithine:2-oxo-acid aminotransferase | 2-Oxoglutarate + Ornithine <-> L-Glutamate + L-Glutamate5-semialdehyde | cytosol | 2.6.1.13 | - | -
N2-Acetyl-L-ornithine:2-oxoglutarate aminotransferase | 2-Oxoglutarate + N-Acetylornithine <-> L-Glutamate + 2-Acetamido-5-oxopentanoate | cytosol | 2.6.1.11 | - | -
N-Acetyl-L-glutamate-5-semialdehyde:NADP+ 5-oxidoreductase | NADP + Phosphate + 2-Acetamido-5-oxopentanoate <-> NADPH + n-acetylglutamyl-phosphate | cytosol | 1.2.1.38 | - | -
ATP:N-acetyl-L-glutamate 5-phosphotransferase | ATP + H+ + N-Acetyl-L-glutamate <-> ADP + n-acetylglutamyl-phosphate | cytosol | 2.7.2.8 | - | -
N2-Acetyl-L-ornithine amidohydrolase | H2O + N-Acetylornithine -> Acetate + Ornithine | cytosol | 3.5.1.14, 3.5.1.16 | - | -
L-Proline:NAD+ 5-oxidoreductase | NAD + L-Proline <-> NADH + H+ + 1-Pyrroline-5-carboxylate | cytosol | 1.5.1.2 | - | -
L-Proline:NADP+ 5-oxidoreductase | NADP + L-Proline <-> NADPH + H+ + 1-Pyrroline-5-carboxylate | cytosol | 1.5.1.2 | - | -
trans-4-Hydroxy-L-proline:NAD+ 5-oxidoreductase | NAD + trans-4-Hydroxy-L-proline <-> NADH + H+ + 3-Hydroxy-L-1-pyrroline-5-carboxylate | cytosol | 1.5.1.2, 1.5.1.12 | - | -
trans-4-Hydroxy-L-proline:NADP+ 5-oxidoreductase | NADP + trans-4-Hydroxy-L-proline <-> NADPH + H+ + 3-Hydroxy-L-1-pyrroline-5-carboxylate | cytosol | 1.5.1.2, 1.5.1.12 | - | -
carbamoyl-phosphate:N2-succinyl-L-ornithine carbamoyltransferase | Carbamoylphosphate + N2-Succinyl-L-ornithine <-> Phosphate + N-Succinyl-L-citrulline | cytosol | 2.1.3.11 | - | -